A KEGG organism pathway
Organism: Uloborus diversus (Eukaryotes > Animals > other Arthropods > Chelicerates)
Projected from a reference pathway through KEGG orthologs, so not all of it need apply to this organism.
Only part of this genome's gene assignments is listed here.

Genes
Pop1 (129216733): ribonucleases P/MRP protein subunit POP1-like [K01164; EC 3.1.26.5]
129219475: small subunit ribosomal RNA [K01979]
129232985: 5.8S ribosomal RNA [K01986]
CkIIalpha (129224673): casein kinase II subunit alpha [K03097; EC 2.7.11.1]
CkIIbeta (129225765): casein kinase II subunit beta [K03115]
eIF6 (129233759): eukaryotic translation initiation factor 6-like [K03264]
Pop4 (129223753): ribonuclease P protein subunit p29-like [K03538; EC 3.1.26.5]
129218898: ribonuclease 3-like [K03685; EC 3.1.26.3]
129223399: ribonuclease 3-like [K03685; EC 3.1.26.3]
129229787: serine/threonine-protein kinase RIO1-like [K07178; EC 2.7.11.1]
129232568: serine/threonine-protein kinase RIO1-like [K07178; EC 2.7.11.1]
RIOK2 (129221471): serine/threonine-protein kinase RIO2-like [K07179; EC 2.7.11.1]
Nmd3 (129227407): 60S ribosomal export protein NMD3 [K07562]
Ran (129221542): GTP-binding nuclear protein Ran [K07936]
Rtc1 (129218531): RNA 3'-terminal phosphate cyclase-like protein [K11108]
Gar1 (129229471): H/ACA ribonucleoprotein complex subunit 1 [K11128]
NHP2 (129217145): H/ACA ribonucleoprotein complex subunit 2 [K11129]
129233646: H/ACA ribonucleoprotein complex subunit DKC1-like [K11131; EC 5.4.99.-]
129217216: RNA-binding protein NOB1 [K11883]
Rat1 (129235175): 5'-3' exoribonuclease 2 [K12619; EC 3.1.13.-]
hoip (129229837): U4/U6 small nuclear ribonucleoprotein SNU13 [K12845]
129222484: nuclear RNA export factor [K14284]
emb (129225287): exportin-1 [K14290]
129224549: ribonuclease P protein subunit p40-like [K14530; EC 3.1.26.5]
129224339: ribosome assembly protein 1 [K14536; EC 3.6.5.-]
Ns2 (129227231): nuclear GTP-binding protein [K14537]
Ns3 (129229566): large subunit GTPase 1 [K14539; EC 3.6.1.-]
Mat89Ba (129220192): U3 small nucleolar RNA-associated protein 22 [K14544]
129226115: ribosomal RNA-processing protein 7 [K14545]
129217600: WD repeat-containing protein 43-like [K14546]
l(3)72Dn (129227619): U3 small nucleolar RNA-associated protein 4 [K14548]
l(2)k09022 (129234290): U3 small nucleolar RNA-associated protein 10 [K14550]
l(2)05287 (129229637): NET1-associated nuclear protein 1 (U3 small nucleolar RNA-associated protein 17) [K14552]
wcd (129225885): U3 small nucleolar RNA-associated protein 18 [K14553]
129217720: WD repeat-containing protein 36-like [K14554]
129217528: U3 small nucleolar RNA-associated protein 13 [K14555]
129223743: U3 small nucleolar RNA-associated protein 12 [K14556]
129226105: U3 small nucleolar RNA-associated protein 6 [K14557]
129216748: periodic tryptophan protein 2 [K14558]
129217100: U3 small nucleolar RNA-associated protein MPP10 [K14559]
129221886: U3 small nucleolar ribonucleoprotein protein IMP3 [K14560]
129225900: U3 small nucleolar ribonucleoprotein protein IMP4 [K14561]
129229730: rRNA 2'-O-methyltransferase fibrillarin [K14563; EC 2.1.1.-]
nop5 (129229700): nucleolar protein 58 [K14565]
Bka (129222617): U3 small nucleolar RNA-associated protein 24 [K14566]
129234462: ribosomal RNA small subunit methyltransferase NEP1-like [K14568; EC 2.1.1.260]
129227443: ribosome biogenesis protein BMS1 [K14569]
129234557: ribosome biogenesis ATPase [K14571]
129227937: midasin [K14572]
129225721: nucleolar protein 4 [K14573]
Sbds (129220413): ribosome maturation protein SDO1 [K14574]
Ak6 (129222529): adenylate kinase isoenzyme 6-like [K18532; EC 2.7.4.3]

This pathway is Ribosome biogenesis in eukaryotes - Uloborus diversus.
KEGG pathway udv03008
Class: Genetic Information Processing > Translation

Ribosomes are the cellular factories responsible for making proteins. In eukaryotes, ribosome biogenesis involves the production and correct assembly of four rRNAs and about 80 ribosomal proteins. It requires hundreds of factors not present in the mature particle. In the absence of these proteins, ribosome biogenesis is stalled and cell growth is terminated even under optimal growth conditions. The primary pre-rRNA transcript is assembled into the 90S pre-ribosome, which contains both 40S and 60S assembly factors. Within this complex, the pre-rRNA is cleaved. pre-60S ribosomes are subjected to several sequential processing steps in the nucleoplasm involving numerous assembly intermediates before it is exported to the cytoplasm and matured into the 60S ribosomal subunit. The pre-40S ribosome is matured to the small ribosomal subunit in the cytoplasm by cleavage.
